Phosphate and sulfur in Krasilnikoviella flava DSM 21481
Subsystem of EMBL GEMs Krasilnikoviella flava DSM 21481, a genome-scale metabolic model of Krasilnikoviella flava DSM 21481. It holds 3 reactions and 1 gene.
The model file names no subsystems; reactions are grouped by the subsystem or pathway that their identifiers have in BiGG, VMH, KEGG or MetaCyc, so a group may be only a fragment of its pathway.

- Methanesulfonate + O2 + Flavin mononucleotide reduced => Formaldehyde + FMN + H+ + H2O + Sulfite in the cytosol. FmnRD dependent monooxygenase  methanesulfonate, encoded by WP_079575592.1.
- O2 + Flavin mononucleotide reduced + Hexanesulfonate => FMN + H+ + H2O + Sulfite + Hexanal in the cytosol. FMN dependent monooxygenase  hexanesulfonate, encoded by WP_079575592.1.
- O2 + Taurine + Flavin mononucleotide reduced => FMN + H+ + H2O + Sulfite + Aminoacetaldehyde in the cytosol. FMN dependent monooxygenase  taurine, encoded by WP_079575592.1.